Glycolysis in Franzmannia pantelleriensis

Class: Carbohydrate degradation. Proteins placed by automatic annotation (unreviewed entries).

Sub-pathway: D-glyceraldehyde 3-phosphate and glycerone phosphate from D-glucose
Step 2 of 4: glucose-6-phosphate isomerase (EC 5.3.1.9). Genes: pgi (SAMN05192555_102147, A0A1G9GHN8), pgi (SAMN05192555_102285, A0A1G9GXL5)
  alpha-D-glucose 6-phosphate = beta-D-fructose 6-phosphate [RHEA:11816]
Step 3 of 4: diphosphate--fructose-6-phosphate 1-phosphotransferase (EC 2.7.1.90). Genes: pfp (SAMN05192555_11825, A0A1G9VJI5)
  beta-D-fructose 6-phosphate + diphosphate = beta-D-fructose 1,6-bisphosphate + phosphate + H(+) [RHEA:13613]
Step 4 of 4: fructose-bisphosphate aldolase (EC 4.1.2.13). Genes: SAMN05192555_12020 (A0A1G9W8C5)
  beta-D-fructose 1,6-bisphosphate = D-glyceraldehyde 3-phosphate + dihydroxyacetone phosphate [RHEA:14729]

Sub-pathway: D-glyceraldehyde 3-phosphate from glycerone phosphate
Step 1 of 1: triose-phosphate isomerase (EC 5.3.1.1). Genes: tpiA (SAMN05192555_113111, A0A1G9TGE0)
  D-glyceraldehyde 3-phosphate = dihydroxyacetone phosphate [RHEA:18585]

Sub-pathway: pyruvate from D-glyceraldehyde 3-phosphate
Step 2 of 5: phosphoglycerate kinase (EC 2.7.2.3). Genes: pgk (SAMN05192555_12021, A0A1G9W9C7)
  (2R)-3-phosphoglycerate + ATP = (2R)-3-phospho-glyceroyl phosphate + ADP [RHEA:14801]
Step 3 of 5: phosphoglycerate mutase (2,3-diphosphoglycerate-dependent) (EC 5.4.2.11); phosphoglycerate mutase (2,3-diphosphoglycerate-independent) (EC 5.4.2.12). Genes: gpmI (SAMN05192555_105232, A0A1G9LCW2)
  (2R)-2-phosphoglycerate = (2R)-3-phosphoglycerate [RHEA:15901]
Step 4 of 5: phosphopyruvate hydratase (EC 4.2.1.11). Genes: eno (SAMN05192555_10966, A0A1G9QCH4)
  (2R)-2-phosphoglycerate = phosphoenolpyruvate + H2O [RHEA:10164]
Step 5 of 5: pyruvate kinase (EC 2.7.1.40). Genes: SAMN05192555_12421 (A0A1G9WVN2)
  pyruvate + ATP = phosphoenolpyruvate + ADP + H(+) [RHEA:18157]
